Anthocyanin biosynthesis (delphinidin 3-O-glucoside)

Organism: Zea mays ver5
Source: Plant Reactome R-ZMY-1119514; GO: anthocyanin-containing compound metabolic process (GO:0046283)

Inferred computationally, by protein orthology, from the curated rice pathway; names of forms and residue numbers follow that pathway's proteins.

Part of: Secondary metabolism

Steps:

Step 1. leucodelphinidin+O2+alpha-ketoglutarate->delphinidin+H2O+CO2+succinate
Inputs: leucodelphinidin + O2 + 2OG
Outputs: delphinidin + H2O + CO2 + SUCCA
Location: cytosol
Catalyst: Zm00001eb229190, dioxygenase activity
Where:
  leucodelphinidin = flavan-3,3',4,4',5,5',7-heptol
  2OG = 2-oxoglutarate(2-)
  SUCCA = succinate(2-)

Genes (1): Zm00001eb229190